MapMan bin: Protein biosynthesis > organelle machinery > plastidial ribosome biogenesis > large ribosomal subunit proteome > component uL23c
Species: Lotus japonicus
Database: MapMan bin assignment (MapMan store resource 543)
Identifier: 17.6.2.2.21
Parent bin: Protein biosynthesis > organelle machinery > plastidial ribosome biogenesis > large ribosomal subunit proteome

Genes assigned to this bin (1):
- q9b1k8
